Nucleotides and nucleic acids in Enterococcus pseudoavium NBRC 100491
Subsystem of EMBL GEMs Enterococcus pseudoavium NBRC 100491, a genome-scale metabolic model of Enterococcus pseudoavium NBRC 100491. It holds 8 reactions and 6 genes.
The model file names no subsystems; reactions are grouped by the subsystem or pathway that their identifiers have in BiGG, VMH, KEGG or MetaCyc, so a group may be only a fragment of its pathway.

- ATP + Deoxycytidine → ADP + DCMP + H+ in the cytosol. Deoxycytidine kinase (EC 2.7.1.145, 2.7.1.213, 2.7.1.74), encoded by WP_067621634.1.
- GTP + NAD+ → GDP + H+ + NADP+ in the cytosol. NAD kinase  GTP (EC 2.7.1.23), encoded by WP_067627762.1.
- DATP + NAD+ → DADP + H+ + NADP+ in the cytosol. NAD kinase  dATP (EC 2.7.1.23), encoded by WP_067627762.1.
- DGTP + NAD+ → DGDP + H+ + NADP+ in the cytosol. NAD kinase  dGTP (EC 2.7.1.23), encoded by WP_067627762.1.
- DCTP + NAD+ → DCDP + H+ + NADP+ in the cytosol. NAD kinase  dCTP (EC 2.7.1.23), encoded by WP_067627762.1.
- DTTP + NAD+ → DTDP + H+ + NADP+ in the cytosol. NAD kinase  dTTP (EC 2.7.1.23), encoded by WP_067627762.1.
- ATP + N2-Formyl-N1-(5-phospho-D-ribosyl)glycinamide + L-Glutamine + H2O → ADP + 2-(Formamido)-N1-(5-phospho-D-ribosyl)acetamidine + L-Glutamate + 2 H+ + Phosphate in the cytosol. Phosphoribosylformylglycinamidine synthase (EC 6.3.5.3), encoded by WP_067622582.1 and WP_067622585.1 and WP_067622588.1.
- ATP + 2-(Formamido)-N1-(5-phospho-D-ribosyl)acetamidine → ADP + 5-amino-1-(5-phospho-D-ribosyl)imidazole + H+ + Phosphate in the cytosol. Phosphoribosylaminoimidazole synthetase (EC 6.3.3.1), encoded by WP_067622575.1.

Genes: WP_067621634.1, WP_067627762.1, WP_067622575.1, WP_067622582.1, WP_067622585.1, WP_067622588.1